# SLITRK3
Organism: Equus caballus

Ligands in cell-cell communication lists:
PTPRD: listed by ConnectomeDB2025; inferred from the human pair; PMID 23345436
PTPRS: listed by ConnectomeDB2025; inferred from the human pair; PMID 23345436